# RNA polymerase - Microchaete diplosiphon
KEGG pathway mdp03020
Organism: Microchaete diplosiphon (Prokaryotes > Bacteria > Cyanobacteriota > Microchaete)
The steps and any description are KEGG's general ones. This genome's genes are matched to them by orthology.
Only part of this genome's gene assignments is listed here.
Class: Genetic Information Processing > Transcription

[Genes]
- NIES3275_03850: DNA-directed RNA polymerase subunit alpha [K03040; EC 2.7.7.6]
- NIES3275_35840: DNA-directed RNA polymerase, beta subunit RpoB [K03043; EC 2.7.7.6]
- NIES3275_35820: DNA-directed RNA polymerase, beta'' subunit rpoC2 [K03046; EC 2.7.7.6]
- NIES3275_35830: DNA-directed RNA polymerase subunit gamma [K03046; EC 2.7.7.6]
- NIES3275_09370: hypothetical protein [K03060; EC 2.7.7.6]
